Organism: Pseudomonas corrugata. Proteins placed by automatic annotation (unreviewed entries).

Member: thymidylate synthase (EC 2.1.1.45). Genes: thyA (ALQ77_04983, A0A3M3EIV3)
  dUMP + (6R)-5,10-methylene-5,6,7,8-tetrahydrofolate = 7,8-dihydrofolate + dTMP [RHEA:12104]

Pathway: dTTP biosynthesis (pyrimidine metabolism) in Pseudomonas corrugata.
